UMP biosynthesis via de novo pathway in Sporocytophaga myxococcoides

Class: Pyrimidine metabolism. Proteins placed by automatic annotation (unreviewed entries).

Sub-pathway: (S)-dihydroorotate from bicarbonate
Step 1 of 3: carbamoyl-phosphate synthase (glutamine-hydrolyzing) (EC 6.3.5.5); glutaminase (EC 3.5.1.2). Genes: carA (MYP_1356, A0A098LCU0)
  hydrogencarbonate + L-glutamine + 2 ATP + H2O = carbamoyl phosphate + L-glutamate + 2 ADP + phosphate + 2 H(+) [RHEA:18633]
  L-glutamine + H2O = L-glutamate + NH4(+) [RHEA:15889]
Step 2 of 3: aspartate carbamoyltransferase (EC 2.1.3.2). Genes: pyrB (MYP_1190, A0A098LC03)
  carbamoyl phosphate + L-aspartate = N-carbamoyl-L-aspartate + phosphate + H(+) [RHEA:20013]

Sub-pathway: orotate from (S)-dihydroorotate (quinone route)
Step 1 of 1: dihydroorotate dehydrogenase (quinone) (EC 1.3.5.2). Genes: pyrD (MYP_264, A0A098L9X2)
  (S)-dihydroorotate + a quinone = orotate + a quinol [RHEA:30187]

Sub-pathway: UMP from orotate
Step 1 of 2: orotate phosphoribosyltransferase (EC 2.4.2.10). Genes: pyrE (MYP_513, A0A098LA52)
  orotidine 5'-phosphate + diphosphate = orotate + 5-phospho-alpha-D-ribose 1-diphosphate [RHEA:10380]
Step 2 of 2: orotidine-5'-phosphate decarboxylase (EC 4.1.1.23). Genes: pyrF (MYP_268, A0A098L8Y2)
  orotidine 5'-phosphate + H(+) = UMP + CO2 [RHEA:11596]
